A KEGG organism pathway
Organism: Mucilaginibacter empetricola (Prokaryotes > Bacteria > Bacteroidota > Mucilaginibacter)
Projected from a reference pathway through KEGG orthologs, so not all of it need apply to this organism.
Only part of this genome's gene assignments is listed here.

## Reactions
- Daidzin => Daidzein. Daidzin + H2O <=> Daidzein + beta-D-Glucose (R13051, EC 3.2.1.21). Catalysed by beta-glucosidase: HDF24_15740.
- Genistin => Genistein. Genistin + H2O <=> Genistein + beta-D-Glucose (R13052, EC 3.2.1.21). Catalysed by beta-glucosidase: HDF24_15740.
- Isoquercitrin => Quercetin. Isoquercitrin + H2O <=> Quercetin + beta-D-Glucose (R13065, EC 3.2.1.21). Catalysed by beta-glucosidase: HDF24_15740.
- Naringenin 7-O-beta-D-glucoside => Naringenin. Naringenin 7-O-beta-D-glucoside + H2O <=> Naringenin + beta-D-Glucose (R13081, EC 3.2.1.21). Catalysed by beta-glucosidase: HDF24_15740.

Name of this pathway: Degradation of flavonoids - Mucilaginibacter empetricola
KEGG pathway memp00946
Class: Metabolism > Biosynthesis of other secondary metabolites

Flavonoids are polyphenolic compounds with the C6-C3-C6 skeleton structure. Natural flavonoids, including their O-glycoside and C-glycoside forms, are synthesized as plant secondary metabolites and thus ubiquitously found in foods of plant origin. Because of the potential health benefits of dietary flavonoids, there has been much interest in characterizing the involvement of gut microbiome and identifying key metabolites and their interactions. For example, equol metabolized from soy products is known to have estrogenic activity.
